# Cell wall organisation > pectin > xylogalacturonan

Organism: Triticum dicoccoides
Source: MapMan bin assignment (PLAZA 5.0)

Cell wall organisation > pectin > xylogalacturonan > biosynthesis (5):
TRIDC5AG005630, TRIDC5BG006120, TRIDC6BG040800, TRIDC7AG016800, TRIDC7BG006180

Identifier: 21.3.4
Parent bin: Cell wall organisation > pectin
Child terms with annotated genes: Cell wall organisation > pectin > xylogalacturonan > biosynthesis (5)
